Lysine degradation - Clavibacter capsici
KEGG pathway ccap00310
Organism: Clavibacter capsici (Prokaryotes > Bacteria > Actinomycetota > Clavibacter)
The steps and any description are KEGG's general ones. This genome's genes are matched to them by orthology.
Class: Metabolism > Amino acid metabolism

## Reactions
5-Aminopentanoate <=> 5-Oxopentanoate. 5-Aminopentanoate + 2-Oxoglutarate <=> 5-Oxopentanoate + L-Glutamate (R02274, EC 2.6.1.48). Catalysed by 4-aminobutyrate aminotransferase / (S)-3-amino-2-methylpropionate transaminase / 5-aminovalerate transaminase: AES38_10565.
5-Oxopentanoate <=> Glutarate. 5-Oxopentanoate + NAD+ + H2O <=> Glutarate + NADH + H+ (R02401, EC 1.2.1.20). Catalysed by succinate-semialdehyde dehydrogenase / glutarate-semialdehyde dehydrogenase: AES38_00465, AES38_04225.
Glutaryl-CoA => Crotonoyl-CoA. Glutaryl-CoA + Electron-transferring flavoprotein <=> Crotonoyl-CoA + Reduced electron-transferring flavoprotein + CO2 (R02488, EC 1.3.8.6). Catalysed by glutaryl-CoA dehydrogenase: AES38_04685.
Enzyme N6-(dihydrolipoyl)lysine => Enzyme N6-(lipoyl)lysine. Enzyme N6-(dihydrolipoyl)lysine + NAD+ <=> Enzyme N6-(lipoyl)lysine + NADH + H+ (R07618, EC 1.8.1.4). Catalysed by dihydrolipoyl dehydrogenase: AES38_07910.
